Tyrosine metabolism - Deinococcus geothermalis
KEGG pathway dge00350
Organism: Deinococcus geothermalis (Prokaryotes > Bacteria > Deinococcota > Deinococcus)
Genes are placed on KEGG's reference pathway by orthology. The organism may not use every step.
Class: Metabolism > Amino acid metabolism

## Homoprotocatechuate degradation, homoprotocatechuate => 2-oxohept-3-enedioate (module M00533, partly present)
Step 1: 3,4-Dihydroxyphenylacetate <=> 2-Hydroxy-5-carboxymethylmuconate semialdehyde. Reaction R03303. No gene is listed for this step.
Step 2: 2-Hydroxy-5-carboxymethylmuconate semialdehyde <=> 5-Carboxymethyl-2-hydroxymuconate. 2-Hydroxy-5-carboxymethylmuconate semialdehyde + NAD+ + H2O <=> 5-Carboxymethyl-2-hydroxymuconate + NADH + H+ (R04418, EC 1.2.1.60). Catalysed by 5-carboxymethyl-2-hydroxymuconic-semialdehyde dehydrogenase: Dgeo_2416.
Step 3: 5-Carboxymethyl-2-hydroxymuconate => 5-Carboxy-2-oxohept-3-enedioate. Reaction R04379. No gene is listed for this step.
Step 4: 5-Carboxy-2-oxohept-3-enedioate => 2-Hydroxyhepta-2,4-dienedioate. 5-Carboxy-2-oxohept-3-enedioate <=> 2-Hydroxyhepta-2,4-dienedioate + CO2 (R04380, EC 4.1.1.68). Catalysed by 5-oxopent-3-ene-1,2,5-tricarboxylate decarboxylase / 2-hydroxyhepta-2,4-diene-1,7-dioate isomerase: Dgeo_2413.
Step 5: 2-Hydroxyhepta-2,4-dienedioate <=> 2-Oxohept-3-enedioate. 2-Oxohept-3-enedioate <=> 2-Hydroxyhepta-2,4-dienedioate (R04134, EC 5.3.3.-). Catalysed by 5-oxopent-3-ene-1,2,5-tricarboxylate decarboxylase / 2-hydroxyhepta-2,4-diene-1,7-dioate isomerase: Dgeo_2413.

## Further reactions
L-Tyrosine <=> 3-(4-Hydroxyphenyl)pyruvate. L-Tyrosine + 2-Oxoglutarate <=> 3-(4-Hydroxyphenyl)pyruvate + L-Glutamate (R00734, EC 2.6.1.1, 2.6.1.9). Catalysed by aspartate aminotransferase: Dgeo_1627; histidinol-phosphate aminotransferase: Dgeo_0118, Dgeo_2875.
Tyramine => 4-Hydroxyphenylacetaldehyde. Tyramine + H2O + Oxygen <=> 4-Hydroxyphenylacetaldehyde + Ammonia + Hydrogen peroxide (R02382, EC 1.4.3.4). Catalysed by monoamine oxidase: Dgeo_1827.
4-Hydroxyphenylacetate => 3,4-Dihydroxyphenylacetate. 4-Hydroxyphenylacetate + Oxygen + NADH + H+ <=> 3,4-Dihydroxyphenylacetate + NAD+ + H2O (R02698, EC 1.14.14.9). Catalysed by 4-hydroxyphenylacetate 3-monooxygenase: Dgeo_2418.
2-Hydroxyhepta-2,4-dienedioate => 2,4-Dihydroxyhept-2-enedioate. 2-Hydroxyhepta-2,4-dienedioate + H2O <=> 2,4-Dihydroxyhept-2-enedioate (R06897, EC 4.2.1.-). Catalysed by 2-oxo-hept-3-ene-1,7-dioate hydratase: Dgeo_2420.
2,4-Dihydroxyhept-2-enedioate => Succinate semialdehyde. Succinate semialdehyde + Pyruvate <=> 2,4-Dihydroxyhept-2-enedioate (R01647, EC 4.1.2.52). Catalysed by 4-hydroxy-2-oxoheptanedioate aldolase: Dgeo_2421.
Succinate semialdehyde => Succinate. Succinate semialdehyde + NAD+ + H2O <=> Succinate + NADH + H+ (R00713, EC 1.2.1.16). Catalysed by succinate-semialdehyde dehydrogenase / glutarate-semialdehyde dehydrogenase: Dgeo_1120.
Succinate semialdehyde => Succinate. Succinate semialdehyde + NADP+ + H2O <=> Succinate + NADPH + H+ (R00714, EC 1.2.1.16, 1.2.1.79). Catalysed by succinate-semialdehyde dehydrogenase / glutarate-semialdehyde dehydrogenase: Dgeo_1120.
2-Oxohept-3-enedioate => 2,4-Dihydroxyhept-2-enedioate. 2-Oxohept-3-enedioate + H2O <=> 2,4-Dihydroxyhept-2-enedioate (R04132, EC 4.2.1.-). Catalysed by 2-oxo-hept-3-ene-1,7-dioate hydratase: Dgeo_2420.
Dopamine => 3,4-Dihydroxyphenylacetaldehyde. Dopamine + H2O + Oxygen <=> 3,4-Dihydroxyphenylacetaldehyde + Ammonia + Hydrogen peroxide (R04300, EC 1.4.3.4). Catalysed by monoamine oxidase: Dgeo_1827.
3-Methoxytyramine => 3-Methoxy-4-hydroxyphenylacetaldehyde. 3-Methoxytyramine + H2O + Oxygen <=> 3-Methoxy-4-hydroxyphenylacetaldehyde + Hydrogen peroxide + Ammonia (R04890, EC 1.4.3.4). Catalysed by monoamine oxidase: Dgeo_1827.
L-Noradrenaline => 3,4-Dihydroxymandelaldehyde. L-Noradrenaline + H2O + Oxygen <=> 3,4-Dihydroxymandelaldehyde + Ammonia + Hydrogen peroxide (R02532, EC 1.4.3.4). Catalysed by monoamine oxidase: Dgeo_1827.
L-Normetanephrine => 3-Methoxy-4-hydroxyphenylglycolaldehyde. L-Normetanephrine + H2O + Oxygen <=> 3-Methoxy-4-hydroxyphenylglycolaldehyde + Ammonia + Hydrogen peroxide (R04893, EC 1.4.3.4). Catalysed by monoamine oxidase: Dgeo_1827.
L-Adrenaline => 3,4-Dihydroxymandelaldehyde. L-Adrenaline + H2O + Oxygen <=> 3,4-Dihydroxymandelaldehyde + Methylamine + Hydrogen peroxide (R02919, EC 1.4.3.4). Catalysed by monoamine oxidase: Dgeo_1827.
L-Metanephrine => 3-Methoxy-4-hydroxyphenylglycolaldehyde. L-Metanephrine + H2O + Oxygen <=> 3-Methoxy-4-hydroxyphenylglycolaldehyde + Hydrogen peroxide + Methylamine (R04894, EC 1.4.3.4). Catalysed by monoamine oxidase: Dgeo_1827.
3-Hydroxyphenylacetate => 3,4-Dihydroxyphenylacetate. 3-Hydroxyphenylacetate + Oxygen + NADH + H+ <=> 3,4-Dihydroxyphenylacetate + NAD+ + H2O (R03299, EC 1.14.14.9). Catalysed by 4-hydroxyphenylacetate 3-monooxygenase: Dgeo_2418.
